MapMan bin: Solute transport > channels > MIP family > Nodulin-26-like intrinsic protein (NIP)
Species: Pisum sativum
Database: MapMan bin assignment (PLAZA 5.0)
Identifier: 24.3.1.1
Parent bin: Solute transport > channels > MIP family

Genes assigned to this bin (16):
- Psat1g156680
- Psat1g193240
- Psat1g195040
- Psat1g195800
- Psat2g072000
- Psat3g197560
- Psat5g226560
- Psat5g230920
- Psat6g056440
- Psat6g190520
- Psat6g190560
- Psat7g067360
- Psat7g067400
- Psat7g067480
- Psat7g126440
- Psat7g259640
